A KEGG organism pathway
Organism: Pseudomonas iranensis (Prokaryotes > Bacteria > other Gammaproteobacteria > Pseudomonas)
Projected from a reference pathway through KEGG orthologs, so not all of it need apply to this organism.
Only part of this genome's gene assignments is listed here.

Reactions:
3-Hydroxyanthranilate => Cinnavalininate. 2 3-Hydroxyanthranilate + 4 Oxygen <=> Cinnavalininate + 2 Superoxide + 2 Hydrogen peroxide + 2 H+ (R02670, EC 1.11.1.21, 1.11.1.6). Catalysed by catalase: katE (HU724_001320), HU724_018325, katB (HU724_024415), HU724_025210; catalase-peroxidase: katG (HU724_011525).
L-Tryptophan => (Indol-3-yl)acetamide. L-Tryptophan + Oxygen <=> (Indol-3-yl)acetamide + CO2 + H2O (R00679, EC 1.13.12.3). Catalysed by tryptophan 2-monooxygenase: HU724_023385.
(Indol-3-yl)acetamide => Indole-3-acetate. (Indol-3-yl)acetamide + H2O <=> Indole-3-acetate + Ammonia (R03096, EC 3.5.1.4). Catalysed by amidase: HU724_015355.
3-Indoleacetonitrile => Indole-3-acetate. 3-Indoleacetonitrile + 2 H2O <=> Indole-3-acetate + Ammonia (R03093, EC 3.5.5.1). Catalysed by nitrilase: HU724_014570.
3-Hydroxykynurenamine => 4,8-Dihydroxyquinoline. 3-Hydroxykynurenamine + Oxygen <=> 4,8-Dihydroxyquinoline + Ammonia + Hydrogen peroxide (R04907, EC 1.4.3.4). Catalysed by monoamine oxidase: HU724_026380.
2-Oxoadipate => Glutaryl-CoA. 2-Oxoadipate + CoA + NAD+ <=> Glutaryl-CoA + CO2 + NADH + H+ (R01933, EC 1.2.1.-). Catalysed by dihydrolipoyl dehydrogenase: lpdA (HU724_000805), lpdA (HU724_008765), lpdA (HU724_017570); 2-oxoglutarate dehydrogenase E2 component (dihydrolipoamide succinyltransferase): odhB (HU724_008760).
Glutaryl-CoA => Crotonoyl-CoA. Glutaryl-CoA + Electron-transferring flavoprotein <=> Crotonoyl-CoA + Reduced electron-transferring flavoprotein + CO2 (R02488, EC 1.3.8.6). Catalysed by glutaryl-CoA dehydrogenase: HU724_001575.
Crotonoyl-CoA => (S)-3-Hydroxybutanoyl-CoA. (S)-3-Hydroxybutanoyl-CoA <=> Crotonoyl-CoA + H2O (R03026, EC 4.2.1.17). Catalysed by enoyl-CoA hydratase: HU724_014865; 3-hydroxyacyl-CoA dehydrogenase / enoyl-CoA hydratase / 3-hydroxybutyryl-CoA epimerase: HU724_009420; 3-hydroxyacyl-CoA dehydrogenase / enoyl-CoA hydratase / 3-hydroxybutyryl-CoA epimerase / enoyl-CoA isomerase: fadB (HU724_019515).
(S)-3-Hydroxybutanoyl-CoA => Acetoacetyl-CoA. (S)-3-Hydroxybutanoyl-CoA + NAD+ <=> Acetoacetyl-CoA + NADH + H+ (R01975, EC 1.1.1.35). Catalysed by 3-hydroxyacyl-CoA dehydrogenase / enoyl-CoA hydratase / 3-hydroxybutyryl-CoA epimerase: HU724_009420; 3-hydroxyacyl-CoA dehydrogenase / enoyl-CoA hydratase / 3-hydroxybutyryl-CoA epimerase / enoyl-CoA isomerase: fadB.
Acetoacetyl-CoA => Acetyl-CoA. 2 Acetyl-CoA <=> CoA + Acetoacetyl-CoA (R00238, EC 2.3.1.9). Catalysed by acetyl-CoA C-acetyltransferase: HU724_004205, HU724_009415, HU724_011305, HU724_014855.
5-Hydroxykynurenamine => 4,6-Dihydroxyquinoline. 5-Hydroxykynurenamine + H2O + Oxygen <=> 4,6-Dihydroxyquinoline + Ammonia + Hydrogen peroxide + H2O (R04908, EC 1.4.3.4). Catalysed by monoamine oxidase: HU724_026380.
Serotonin => 5-Hydroxyindoleacetaldehyde. Serotonin + H2O + Oxygen <=> 5-Hydroxyindoleacetaldehyde + Ammonia + Hydrogen peroxide (R02908, EC 1.4.3.4). Catalysed by monoamine oxidase: HU724_026380.
Tryptamine => Indole-3-acetaldehyde. Tryptamine + H2O + Oxygen <=> Indole-3-acetaldehyde + Ammonia + Hydrogen peroxide (R02173, EC 1.4.3.4). Catalysed by monoamine oxidase: HU724_026380.

This pathway is Tryptophan metabolism - Pseudomonas iranensis.
KEGG pathway pie00380
Class: Metabolism > Amino acid metabolism
